Purine nucleoside salvage in Thermodesulfatator indicus DSM 15286

Class: Purine metabolism. Proteins placed by automatic annotation (unreviewed entries).

Other members. Genes: Thein_0017 (F8A7Y7)
